# Protein biosynthesis > ribosome biogenesis > large ribosomal subunit (LSU) > LSU processome

Organism: Triticum turgidum
Source: MapMan bin assignment (PLAZA 5.0)

Protein biosynthesis > ribosome biogenesis > large ribosomal subunit (LSU) > LSU processome > pre-60S ribosomal subunit nuclear assembly (38):
TRITD2Bv1G032780, TRITD1Bv1G138600, TRITD1Av1G146430, TRITD6Av1G023590, TRITD7Bv1G025540, TRITD2Av1G025240, TRITD5Av1G213380, TRITD7Av1G021370, TRITD1Av1G032560, TRITD1Bv1G041930, TRITD2Bv1G096380, TRITD4Bv1G176650, TRITD4Av1G229180, TRITD5Bv1G127320, TRITD4Av1G195450, TRITD4Av1G240260, TRITD2Av1G095690, TRITD4Bv1G010550, TRITD5Bv1G187270, TRITD5Bv1G038500, TRITD6Bv1G032480, TRITD6Av1G001820, TRITD4Bv1G093590, TRITD5Bv1G219810, TRITD5Av1G222160,
TRITD7Bv1G146770, TRITD5Av1G194400, TRITD7Av1G051200, TRITD2Bv1G070950, TRITD2Bv1G071140, TRITD1Bv1G022350, TRITD7Av1G199340, TRITD6Bv1G003040, TRITD1Av1G230480, TRITD5Bv1G209070, TRITD1Bv1G228760, TRITD2Av1G060380, TRITD4Av1G085820

Protein biosynthesis > ribosome biogenesis > large ribosomal subunit (LSU) > LSU processome > pre-60S ribosomal subunit nuclear export (21):
TRITD5Bv1G006260, TRITD1Bv1G135840, TRITD1Bv1G121880, TRITD4Bv1G011490, TRITD6Av1G131210, TRITD2Bv1G220280, TRITD1Av1G105800, TRITD6Bv1G123620, TRITD2Av1G257900, TRITD5Av1G007760, TRITD3Bv1G267480, TRITD5Bv1G048970, TRITD1Bv1G106280, TRITD5Av1G114630, TRITD3Av1G272380, TRITD1Av1G126070, TRITD1Av1G143620, TRITD5Bv1G097720, TRITD1Bv1G090090, TRITD5Av1G053560, TRITD1Av1G088150

Protein biosynthesis > ribosome biogenesis > large ribosomal subunit (LSU) > LSU processome > 60S ribosomal subunit cytoplasmic maturation (19):
EIF6 TRITD1Av1G012750 TRITD1Bv1G016490 TRITD2Av1G030860 TRITD2Av1G247980 TRITD2Bv1G039900 TRITD2Bv1G209990 TRITD4Bv1G181790 TRITD5Av1G012950 TRITD5Av1G197720 TRITD5Av1G198510 TRITD5Av1G238330 TRITD5Bv1G010670 TRITD5Bv1G191060 TRITD5Bv1G192060 TRITD6Av1G180150 TRITD6Bv1G168960 TRITD7Av1G232680 TRITD7Bv1G182090

Identifier: 17.1.2.2
Parent bin: Protein biosynthesis > ribosome biogenesis > large ribosomal subunit (LSU)
Child terms with annotated genes: Protein biosynthesis > ribosome biogenesis > large ribosomal subunit (LSU) > LSU processome > pre-60S ribosomal subunit nuclear assembly (38); Protein biosynthesis > ribosome biogenesis > large ribosomal subunit (LSU) > LSU processome > pre-60S ribosomal subunit nuclear export (21); Protein biosynthesis > ribosome biogenesis > large ribosomal subunit (LSU) > LSU processome > 60S ribosomal subunit cytoplasmic maturation (19)
